EMBL GEMs Erwinia amylovora CFBP1430: Membrane Lipid Metabolism
Organism: Erwinia amylovora CFBP1430
58 reactions and 27 genes.
The model file names no subsystems; reactions are grouped by the subsystem or pathway that their identifiers have in BiGG, VMH, KEGG or MetaCyc, so a group may be only a fragment of its pathway.

reaction | equation | compartment | EC | gene rule | PMID
Acyl-CoA dehydrogenase (butanoyl-CoA) | Butanoyl-CoA + FAD <-> Crotonoyl-CoA + FADH2 | cytosol | 1.3.99.3 | WP_004156098.1 | -
3-hydroxyacyl-CoA dehydratase (3-hydroxybutanoyl-CoA) | (S)-3-Hydroxybutanoyl-CoA <-> Crotonoyl-CoA + H2O | cytosol | 4.2.1.55 | fadB [WP_004154967_1] or fadJ [WP_004158726_1] or ACFXQC_RS13610 [WP_004159632_1] | -
Acyl-CoA dehydrogenase (hexanoyl-CoA) | FAD + Hexanoyl-CoA (n-C6:0CoA) <-> FADH2 + Trans-Hex-2-enoyl-CoA | cytosol | 1.3.99.3 | WP_004156098.1 | -
3-hydroxyacyl-CoA dehydratase (3-hydroxyhexanoyl-CoA) | (S)-3-Hydroxyhexanoyl-CoA <-> H2O + Trans-Hex-2-enoyl-CoA | cytosol | 4.2.1.74 | fadB [WP_004154967_1] or fadJ [WP_004158726_1] or ACFXQC_RS13610 [WP_004159632_1] | -
Acyl-CoA dehydrogenase (octanoyl-CoA) | FAD + Octanoyl-CoA (n-C8:0CoA) <-> FADH2 + Trans-Oct-2-enoyl-CoA | cytosol | 1.3.99.3 | WP_004156098.1 | -
3-hydroxyacyl-CoA dehydratase (3-hydroxyoctanoyl-CoA) | (S)-3-Hydroxyoctanoyl-CoA <-> H2O + Trans-Oct-2-enoyl-CoA | cytosol | 4.2.1.74 | fadB [WP_004154967_1] or fadJ [WP_004158726_1] or ACFXQC_RS13610 [WP_004159632_1] | -
Acyl-CoA dehydrogenase (dodecanoyl-CoA) | Dodecanoyl-CoA (n-C12:0CoA) + FAD -> Trans-Dodec-2-enoyl-CoA + FADH2 | cytosol | 1.3.99.3 | WP_004156098.1 | -
3-hydroxyacyl-CoA dehydratase (3-hydroxydodecanoyl-CoA) | (S)-3-Hydroxydodecanoyl-CoA <-> Trans-Dodec-2-enoyl-CoA + H2O | cytosol | 4.2.1.74 | fadB [WP_004154967_1] or fadJ [WP_004158726_1] or ACFXQC_RS13610 [WP_004159632_1] | -
Acyl-CoA dehydrogenase (tetradecanoyl-CoA) | FAD + Tetradecanoyl-CoA (n-C14:0CoA) <-> FADH2 + Trans-Tetradec-2-enoyl-CoA | cytosol | 1.3.99.3 | WP_004156098.1 | -
3-cis-2-trans-enoyl-CoA isomerase | Tetradecenoyl-CoA (n-C14:1CoA) <-> Trans-Tetradec-2-enoyl-CoA | cytosol | 5.3.3.8 | fadB [WP_004154967_1] or ACFXQC_RS13610 [WP_004159632_1] or ACFXQC_RS10180 [WP_004162400_1] | -
3-hydroxyacyl-CoA dehydratase (3-hydroxytetradecanoyl-CoA) | (S)-3-Hydroxytetradecanoyl-CoA <-> H2O + Trans-Tetradec-2-enoyl-CoA | cytosol | 4.2.1.74 | fadB [WP_004154967_1] or fadJ [WP_004158726_1] or ACFXQC_RS13610 [WP_004159632_1] | -
Acyl-CoA dehydrogenase (octadecanoyl-CoA) | FAD + Stearoyl-CoA (n-C18:0CoA) <-> FADH2 + Trans-Octadec-2-enoyl-CoA | cytosol | - | WP_004156098.1 | -
3-cis-2-trans-enoyl-CoA isomerase | Octadecenoyl-CoA (n-C18:1CoA) <-> Trans-Octadec-2-enoyl-CoA | cytosol | 5.3.3.8 | fadB [WP_004154967_1] or ACFXQC_RS13610 [WP_004159632_1] or ACFXQC_RS10180 [WP_004162400_1] | -
3-hydroxyacyl-CoA dehydratase (3-hydroxyoctadecanoyl-CoA) | (S)-3-Hydroxyoctadecanoyl-CoA <-> H2O + Trans-Octadec-2-enoyl-CoA | cytosol | 4.2.1.134 | fadB [WP_004154967_1] or fadJ [WP_004158726_1] or ACFXQC_RS13610 [WP_004159632_1] | -
3-cis-2-trans-enoyl-CoA isomerase | Hexadecenoyl-CoA (n-C16:1CoA) <-> Trans-Hexadec-2-enoyl-CoA | cytosol | 5.3.3.8 | fadB [WP_004154967_1] or ACFXQC_RS13610 [WP_004159632_1] or ACFXQC_RS10180 [WP_004162400_1] | -
Acyl-CoA dehydrogenase (hexadecanoyl-CoA) | FAD + Palmitoyl-CoA (n-C16:0CoA) <-> FADH2 + Trans-Hexadec-2-enoyl-CoA | cytosol | 1.3.99.3 | WP_004156098.1 | -
3-hydroxyacyl-CoA dehydratase (3-hydroxyhexadecanoyl-CoA) | (S)-3-Hydroxyhexadecanoyl-CoA <-> H2O + Trans-Hexadec-2-enoyl-CoA | cytosol | 4.2.1.74 | fadB [WP_004154967_1] or fadJ [WP_004158726_1] or ACFXQC_RS13610 [WP_004159632_1] | -
Phosphatidic acid synthase (Ecoli) | Glycerol 3-phosphate + 0.14 Cis-hexadec-9-enoyl-[acyl-carrier protein] (n-C16:1) + 0.04 Myristoyl-ACP (n-C14:0ACP) + Cis-octadec-11-enoyl-[acyl-carrier protein] (n-C18:1) + 0.72 Palmitoyl-ACP (n-C16:0ACP) + 0.1 Cis-tetradec-7-enoyl-[acyl-carrier protein] (n-C14:1) -> 2 Acyl carrier protein + 0.02 Phosphatidate (E.coli) | cytosol | - | ACFXQC_RS02630 [WP_004155261_1] and plsB [WP_033477748_1] | -
Acetyl-CoA ACP transacylase | Acyl carrier protein + Acetyl-CoA <-> Acetyl-ACP + CoA | cytosol | 2.3.1.86 | ACFXQC_RS07415 [WP_004157106_1] or (ACFXQC_RS07415 [WP_004157106_1] and acpP [WP_004157115_1]) | -
Beta-ketoacyl-ACP synthase | Acetyl-ACP + H+ + Malonyl-[acyl-carrier protein] -> Acyl carrier protein + Acetoacetyl-ACP + CO2 | cytosol | 2.3.1.86 | fabF [WP_004157118_1] or fabB [WP_004158709_1] | -
Malonyl-CoA-ACP transacylase | Acyl carrier protein + Malonyl-CoA <-> CoA + Malonyl-[acyl-carrier protein] | cytosol | 2.3.1.86 | fabD [WP_004157107_1] or (fabD [WP_004157107_1] and acpP [WP_004157115_1]) | -
Beta-ketoacyl-ACP synthase (2) | Acetyl-CoA + H+ + Malonyl-[acyl-carrier protein] -> Acetoacetyl-ACP + CO2 + CoA | cytosol | 2.3.1.180 | ACFXQC_RS07415 [WP_004157106_1] | -
3-hydroxy-myristoyl-ACP synthesis | Dodecanoyl-ACP (n-C12:0ACP) + 2 H+ + Malonyl-[acyl-carrier protein] + NADPH -> (R)-3-Hydroxytetradecanoyl-[acyl-carrier protein] + Acyl carrier protein + CO2 + NADP+ | cytosol | - | (fabG [WP_004157108_1] and fabF [WP_004157118_1]) or (fabG [WP_004157108_1] and fabB [WP_004158709_1]) | -
Malonyl-ACP decarboxylase | H+ + Malonyl-[acyl-carrier protein] -> Acetyl-ACP + CO2 | cytosol | 4.1.1.87 | fabB [WP_004158709_1] | -
CDP-Diacylglycerol synthetase (Ecoli) | CTP + H+ + 0.02 Phosphatidate (E.coli) <-> Diphosphate + 0.02 CDPdiacylglycerol (E coli) | cytosol | - | cdsA [WP_004159458_1] | -
CDP-Diacylglycerol pyrophostatase (Ecoli) | H2O + 0.02 CDPdiacylglycerol (E coli) -> CMP + 2 H+ + 0.02 Phosphatidate (E.coli) | cytosol | - | ACFXQC_RS16830 [WP_004154836_1] | -
Phosphatidylglycerol synthase (Ecoli) | Glycerol 3-phosphate + 0.02 CDPdiacylglycerol (E coli) <-> CMP + H+ + 0.02 Phosphatidylglycerophosphate (Ecoli) | cytosol | - | pgsA [WP_004157029_1] | -
Phosphatidylglycerol phosphate phosphatase (Ecoli) | H2O + 0.02 Phosphatidylglycerophosphate (Ecoli) -> Phosphate + 0.02 Phosphatidylglycerol (Ecoli) | cytosol | 3.1.3.27 | pgpB [WP_004157732_1] or pgpA [WP_013034849_1] | -
Phosphatidylserine syntase (Ecoli) | L-Serine + 0.02 CDPdiacylglycerol (E coli) <-> CMP + H+ + 0.02 Phosphatidylserine (Ecoli) | cytosol | - | WP_013036180.1 | -
Phosphatidylserine decarboxylase (Ecoli) | H+ + 0.02 Phosphatidylserine (Ecoli) -> CO2 + 0.02 Phosphatidylethanolamine (ecoli) | cytosol | 4.1.1.65 | asd [WP_004160162_1] | -
Acetyl-CoA C-acetyltransferase | 2 Acetyl-CoA <-> Acetoacetyl-CoA + CoA | cytosol | 2.3.1.9 | fadA [WP_004154966_1] or fadI [WP_004158728_1] or ACFXQC_RS13615 [WP_004159633_1] | -
3-hydroxyacyl-CoA dehydrogenase (acetoacetyl-CoA) | Acetoacetyl-CoA + H+ + NADH <-> (S)-3-Hydroxybutanoyl-CoA + NAD+ | cytosol | 1.1.1.35 | fadB [WP_004154967_1] or fadJ [WP_004158726_1] | -
3-hydroxyacyl-CoA dehydrogenase (acetoacetyl-CoA) | (S)-3-Hydroxybutanoyl-CoA + NAD+ -> Acetoacetyl-CoA + H+ + NADH | cytosol | 1.1.1.35 | fadB [WP_004154967_1] or fadJ [WP_004158726_1] or ACFXQC_RS10180 [WP_004162400_1] | -
3-ketoacyl-CoA thiolase | Acetoacetyl-CoA + CoA -> 2 Acetyl-CoA | cytosol | 2.3.1.9 | fadA [WP_004154966_1] or fadI [WP_004158728_1] | -
Acetyl-CoA C-acyltransferase (butanoyl-CoA) (r) | Acetyl-CoA + Butanoyl-CoA <-> 3-Oxohexanoyl-CoA + CoA | cytosol | 2.3.1.9 | fadA [WP_004154966_1] or fadI [WP_004158728_1] or ACFXQC_RS13615 [WP_004159633_1] | -
3-hydroxyacyl-CoA dehydrogenase (3-oxohexanoyl-CoA) | 3-Oxohexanoyl-CoA + H+ + NADH <-> (S)-3-Hydroxyhexanoyl-CoA + NAD+ | cytosol | 1.1.1.35 | fadB [WP_004154967_1] or fadJ [WP_004158726_1] | -
3-hydroxyacyl-CoA dehydrogenase (3-oxohexanoyl-CoA) | (S)-3-Hydroxyhexanoyl-CoA + NAD+ -> 3-Oxohexanoyl-CoA + H+ + NADH | cytosol | 1.1.1.35 | fadB [WP_004154967_1] or fadJ [WP_004158726_1] or ACFXQC_RS10180 [WP_004162400_1] | -
Acetyl-CoA C-acyltransferase (hexanoyl-CoA) (r) | Acetyl-CoA + Hexanoyl-CoA (n-C6:0CoA) <-> 3-Oxooctanoyl-CoA + CoA | cytosol | 2.3.1.9 | fadA [WP_004154966_1] or fadI [WP_004158728_1] or ACFXQC_RS13615 [WP_004159633_1] | -
3-hydroxyacyl-CoA dehydrogenase (3-oxooctanoyl-CoA) | 3-Oxooctanoyl-CoA + H+ + NADH <-> (S)-3-Hydroxyoctanoyl-CoA + NAD+ | cytosol | 1.1.1.35 | fadB [WP_004154967_1] or fadJ [WP_004158726_1] | -
3-hydroxyacyl-CoA dehydrogenase (3-oxooctanoyl-CoA) | (S)-3-Hydroxyoctanoyl-CoA + NAD+ -> 3-Oxooctanoyl-CoA + H+ + NADH | cytosol | 1.1.1.35 | fadB [WP_004154967_1] or fadJ [WP_004158726_1] or ACFXQC_RS10180 [WP_004162400_1] | -
Acetyl-CoA C-acyltransferase (octanoyl-CoA) (r) | Acetyl-CoA + Octanoyl-CoA (n-C8:0CoA) <-> 3-Oxodecanoyl-CoA + CoA | cytosol | 2.3.1.9 | fadA [WP_004154966_1] or fadI [WP_004158728_1] or ACFXQC_RS13615 [WP_004159633_1] | -
3-hydroxyacyl-CoA dehydrogenase (3-oxodecanoyl-CoA) | 3-Oxodecanoyl-CoA + H+ + NADH <-> (S)-3-Hydroxydecanoyl-CoA + NAD+ | cytosol | 1.1.1.35 | fadB [WP_004154967_1] or fadJ [WP_004158726_1] | -
3-hydroxyacyl-CoA dehydratase (3-hydroxydecanoyl-CoA) | (S)-3-Hydroxydecanoyl-CoA <-> Trans-Dec-2-enoyl-CoA + H2O | cytosol | 4.2.1.74 | fadB [WP_004154967_1] or fadJ [WP_004158726_1] or ACFXQC_RS13610 [WP_004159632_1] | -
Acyl-CoA dehydrogenase (decanoyl-CoA) | Decanoyl-CoA (n-C10:0CoA) + FAD <-> Trans-Dec-2-enoyl-CoA + FADH2 | cytosol | 1.3.99.3 | WP_004156098.1 | -
3-hydroxyacyl-CoA dehydrogenase (3-oxodecanoyl-CoA) | (S)-3-Hydroxydecanoyl-CoA + NAD+ -> 3-Oxodecanoyl-CoA + H+ + NADH | cytosol | 1.1.1.35 | fadB [WP_004154967_1] or fadJ [WP_004158726_1] or ACFXQC_RS10180 [WP_004162400_1] | -
Acetyl-CoA C-acyltransferase (dodecanoyl-CoA) (r) | Acetyl-CoA + Dodecanoyl-CoA (n-C12:0CoA) <-> 3-Oxotetradecanoyl-CoA + CoA | cytosol | 2.3.1.9 | fadA [WP_004154966_1] or fadI [WP_004158728_1] or ACFXQC_RS13615 [WP_004159633_1] | -
3-hydroxyacyl-CoA dehydrogenase (3-oxotetradecanoyl-CoA) | 3-Oxotetradecanoyl-CoA + H+ + NADH <-> (S)-3-Hydroxytetradecanoyl-CoA + NAD+ | cytosol | 1.1.1.35 | fadB [WP_004154967_1] or fadJ [WP_004158726_1] | -
3-hydroxyacyl-CoA dehydrogenase (3-oxotetradecanoyl-CoA) | (S)-3-Hydroxytetradecanoyl-CoA + NAD+ -> 3-Oxotetradecanoyl-CoA + H+ + NADH | cytosol | 1.1.1.35 | fadB [WP_004154967_1] or fadJ [WP_004158726_1] or ACFXQC_RS10180 [WP_004162400_1] | -
Acetyl-CoA C-acyltransferase (tetradecanoyl-CoA) (r) | Acetyl-CoA + Tetradecanoyl-CoA (n-C14:0CoA) <-> 3-Oxohexadecanoyl-CoA + CoA | cytosol | 2.3.1.9 | fadA [WP_004154966_1] or fadI [WP_004158728_1] or ACFXQC_RS13615 [WP_004159633_1] | -
3-hydroxyacyl-CoA dehydrogenase (3-oxohexadecanoyl-CoA) | 3-Oxohexadecanoyl-CoA + H+ + NADH <-> (S)-3-Hydroxyhexadecanoyl-CoA + NAD+ | cytosol | 1.1.1.35 | fadB [WP_004154967_1] or fadJ [WP_004158726_1] | -
3-hydroxyacyl-CoA dehydrogenase (3-oxohexadecanoyl-CoA) | (S)-3-Hydroxyhexadecanoyl-CoA + NAD+ -> 3-Oxohexadecanoyl-CoA + H+ + NADH | cytosol | 1.1.1.35 | fadB [WP_004154967_1] or fadJ [WP_004158726_1] or ACFXQC_RS10180 [WP_004162400_1] | -
Acetyl-CoA acyltransferase (hexadecanoyl-CoA), (r) | 3-Oxooctadecanoyl-CoA + CoA <-> Acetyl-CoA + Palmitoyl-CoA (n-C16:0CoA) | cytosol | - | fadA [WP_004154966_1] or fadI [WP_004158728_1] | -
Acetyl-CoA carboxylase | Acetyl-CoA + ATP + Bicarbonate -> ADP + H+ + Malonyl-CoA + Phosphate | cytosol | 6.4.1.2 | accC [WP_004155036_1] and accB [WP_004155038_1] and accD [WP_004158683_1] and accA [WP_004159433_1] | -
Acetyl-CoA C-acyltransferase (decanoyl-CoA) (r) | 3-Oxododecanoyl-CoA + CoA -> Acetyl-CoA + Decanoyl-CoA (n-C10:0CoA) | cytosol | 2.3.1.9 | fadA [WP_004154966_1] or fadI [WP_004158728_1] or ACFXQC_RS13615 [WP_004159633_1] | -
3-hydroxyacyl-CoA dehydrogenase (3-oxododecanoyl-CoA) | 3-Oxododecanoyl-CoA + H+ + NADH <-> (S)-3-Hydroxydodecanoyl-CoA + NAD+ | cytosol | 1.1.1.35 | fadB [WP_004154967_1] or fadJ [WP_004158726_1] | -
3-hydroxyacyl-CoA dehydrogenase (3-oxododecanoyl-CoA) | (S)-3-Hydroxydodecanoyl-CoA + NAD+ -> 3-Oxododecanoyl-CoA + H+ + NADH | cytosol | 1.1.1.35 | fadB [WP_004154967_1] or fadJ [WP_004158726_1] or ACFXQC_RS10180 [WP_004162400_1] | -
3-hydroxyacyl-CoA dehydrogenase (3-oxooctadecanoyl-CoA), peroxisomal | 3-Oxooctadecanoyl-CoA + H+ + NADH <-> (S)-3-Hydroxyoctadecanoyl-CoA + NAD+ | cytosol | 1.1.1.35 | fadB [WP_004154967_1] or fadJ [WP_004158726_1] | -
3-hydroxyacyl-CoA dehydrogenase (3-oxooctadecanoyl-CoA) | (S)-3-Hydroxyoctadecanoyl-CoA + NAD+ -> 3-Oxooctadecanoyl-CoA + H+ + NADH | cytosol | 1.1.1.35 | fadB [WP_004154967_1] or fadJ [WP_004158726_1] or ACFXQC_RS10180 [WP_004162400_1] | -

Genes: fadA, fadI, ACFXQC_RS13615, accC, accB, accD, accA, WP_004156098.1, ACFXQC_RS07415, acpP, ACFXQC_RS16830, fadB, ACFXQC_RS13610, ACFXQC_RS10180, cdsA, fadJ, fabF, fabB, fabG, fabD, ACFXQC_RS02630, plsB, pgpB, pgpA, pgsA, asd, WP_013036180.1